N-acetylneuraminate degradation in Paenibacillus lemnae

Class: Amino-sugar metabolism. Proteins placed by automatic annotation (unreviewed entries).

Sub-pathway: D-fructose 6-phosphate from N-acetylneuraminate
Step 3 of 5: N-acylglucosamine-6-phosphate 2-epimerase (EC 5.1.3.9). Genes: nanE (HII30_16655, A0A848M864)
  an N-acyl-D-glucosamine 6-phosphate = an N-acyl-D-mannosamine 6-phosphate [RHEA:23932]
Step 5 of 5: glucosamine-6-phosphate deaminase (EC 3.5.99.6). Genes: nagB (HII30_05515, A0A848M3S6)
  alpha-D-glucosamine 6-phosphate + H2O = beta-D-fructose 6-phosphate + NH4(+) [RHEA:12172]
